Organism: Vigna angularis

Inferred computationally, by protein orthology, from the curated rice pathway; names of forms and residue numbers follow that pathway's proteins.

Steps (the source gives no order; links and order are inferred where one step's product is used by another):

(1) Auxin efflux transport (plasma membrane)
Equation: IAA(-) [cytosol] => IAA(-) [periplasmic space]
Catalyst: (PIN) Auxin efflux transporter [plasma membrane], auxin efflux transmembrane transporter activity
Where:
  IAA(-) = indole-3-acetate
  (PIN) Auxin efflux transporter = any of LOC108328576, VaPIN4, Homologues of PIN2, Homologues of PIN8
  Homologues of PIN2 = any of LR48_Vigan04g007900, LOC108331151, VaPIN2
  Homologues of PIN8 = any of LOC108344884, LR48_Vigan03g026700
Followed by: step 2

(2) Auxin influx transport (plasma membrane)
Equation: IAA(-) [periplasmic space] => IAA(-) [cytosol]
Catalyst: Homologues of YSL15 [plasma membrane], iron-nicotianamine transmembrane transporter activity
Where:
  Homologues of YSL15 = any of LOC108331418, LOC108341006, LR48_Vigan747s000600, LR48_Vigan07g214500
Followed by: step 1

Members (11): LOC108328576, LOC108331151, LOC108331418, LOC108341006, LOC108344884, LR48_Vigan03g026700, LR48_Vigan04g007900, LR48_Vigan07g214500, LR48_Vigan747s000600, VaPIN2, VaPIN4

Pathway: Polar auxin transport
Plant Reactome R-VAN-8858053; GO: auxin polar transport (GO:0009926)

Part of: Auxin transport; Root gravitropism